Cysteine Metabolism in Thermonema rossianum DSM 10300
Subsystem of EMBL GEMs Thermonema rossianum DSM 10300, a genome-scale metabolic model of Thermonema rossianum DSM 10300. It holds 9 reactions and 17 genes.
The model file names no subsystems; reactions are grouped by the subsystem or pathway that their identifiers have in BiGG, VMH, KEGG or MetaCyc, so a group may be only a fragment of its pathway.

1. Alanyl aminopeptidase (cys-gly) (AMPTASECG), EC 3.4.13.18
   Cys-Gly + H2O => L-Cysteine + Glycine  (cytosol)
   Genes: WP_038028335.1 or WP_038029282.1 or WP_038030425.1

2. Cysteine Desulfhydrase (CYSDS), EC 4.4.1.8
   L-Cysteine + H2O => Hydrogen sulfide + Ammonium + Pyruvate  (cytosol)
   Genes: WP_038029883.1 or WP_038031239.1 or WP_051633011.1

3. Cysteine synthase (CYSS), EC 2.5.1.65
   O-Acetyl-L-serine + Hydrogen sulfide => Acetate + L-Cysteine + H+  (cytosol)
   Genes: WP_038031434.1

4. Cysteine desulfurase (CYSDSF)
   L-Cysteine => L-Alanine + Sulfur  (cytosol)
   Genes: WP_038030425.1

5. Sulfate adenyltransferase (SADT2), EC 2.7.7.4
   ATP + GTP + H2O + Sulfate => Adenosine 5'-phosphosulfate + GDP + Phosphate + Diphosphate  (cytosol)
   Genes: WP_038028752.1 or (WP_038028606.1 and WP_038028608.1)

6. Adenylyl-sulfate kinase (ADSK), EC 2.7.1.25
   Adenosine 5'-phosphosulfate + ATP => ADP + H+ + 3'-Phosphoadenylyl sulfate  (cytosol)
   Genes: WP_038030413.1 or (WP_038028606.1 and WP_038028608.1)

7. Phosphoadenylyl-sulfate reductase (thioredoxin) (PAPSR), EC 1.8.4.8
   3'-Phosphoadenylyl sulfate + Reduced thioredoxin => 2 H+ + Adenosine 3',5'-bisphosphate + Sulfite + Oxidized thioredoxin  (cytosol)
   Genes: WP_038032447.1 or WP_051633273.1

8. 3',5'-bisphosphate nucleotidase (BPNT), EC 3.1.3.7
   H2O + Adenosine 3',5'-bisphosphate => AMP + Phosphate  (cytosol)
   Genes: WP_038030210.1 or WP_038032506.1

9. Serine O-acetyltransferase (SERAT), EC 2.3.1.30
   Acetyl-CoA + L-Serine <=> O-Acetyl-L-serine + CoA  (cytosol)
   Genes: WP_038028705.1 or WP_051633024.1